Organism: Brachypteracias leptosomus. Proteins placed by automatic annotation (unreviewed entries).

Sub-pathway: phosphatidylglycerol from CDP-diacylglycerol
Step 1 of 2: CDP-diacylglycerol--glycerol-3-phosphate 1-phosphatidyltransferase (EC 2.7.8.5). Genes: Pgs1 (BRALEP_R09065, A0A7L2W1P1)
  a CDP-1,2-diacyl-sn-glycerol + sn-glycerol 3-phosphate = a 1,2-diacyl-sn-glycero-3-phospho-(1'-sn-glycero-3'-phosphate) + CMP + H(+) [RHEA:12593]

Pathway: phosphatidylglycerol biosynthesis (phospholipid metabolism) in Brachypteracias leptosomus.
